# Nucleotide metabolism > purines > ribonucleotide (RN) anabolism

Organism: Allium sativum
Source: MapMan bin assignment (PLAZA 5.0)

Nucleotide metabolism > purines > ribonucleotide (RN) anabolism > phosphoribosyldiphosphate 5-amidotransferase (2):
- Asa4G03020
- Asa7G03168

Nucleotide metabolism > purines > ribonucleotide (RN) anabolism > adenylosuccinate synthase (1):
Asa2G04704

Nucleotide metabolism > purines > ribonucleotide (RN) anabolism > glycinamide RN synthetase (GARS) (1):
Asa6G00819

Nucleotide metabolism > purines > ribonucleotide (RN) anabolism > glycinamide RN transformylase (2):
Asa4G02318, Asa4G02320

Nucleotide metabolism > purines > ribonucleotide (RN) anabolism > aminoimidazole RN synthase (9):
Asa7G06199, Asa1G00717, Asa7G06194, Asa7G02564, Asa1G03755, Asa7G00227, Asa4G02256, Asa1G04775, Asa6G03611

Nucleotide metabolism > purines > ribonucleotide (RN) anabolism > aminoimidazole RN carboxylase (5):
Asa2G06122, Asa0G04422, Asa6G03776, Asa6G03775, Asa4G04180

Nucleotide metabolism > purines > ribonucleotide (RN) anabolism > N-succinyl 5-aminoimidazole-4-carboxamide RN synthase (2):
Asa5G02672, Asa0G05700

Nucleotide metabolism > purines > ribonucleotide (RN) anabolism > adenylosuccinate lyase (2):
Asa6G05394 Asa2G04472

Nucleotide metabolism > purines > ribonucleotide (RN) anabolism > bifunctional 5-aminoimidazole-4-carboxamide RN transformylase and IMP cyclohydrolase (2):
Asa3G02728, Asa3G02730

Identifier: 6.1.1
Parent bin: Nucleotide metabolism > purines
Child terms with annotated genes: Nucleotide metabolism > purines > ribonucleotide (RN) anabolism > phosphoribosyldiphosphate 5-amidotransferase (2); Nucleotide metabolism > purines > ribonucleotide (RN) anabolism > adenylosuccinate synthase (1); Nucleotide metabolism > purines > ribonucleotide (RN) anabolism > glycinamide RN synthetase (GARS) (1); Nucleotide metabolism > purines > ribonucleotide (RN) anabolism > glycinamide RN transformylase (2); Nucleotide metabolism > purines > ribonucleotide (RN) anabolism > aminoimidazole RN synthase (9); Nucleotide metabolism > purines > ribonucleotide (RN) anabolism > aminoimidazole RN carboxylase (5); Nucleotide metabolism > purines > ribonucleotide (RN) anabolism > N-succinyl 5-aminoimidazole-4-carboxamide RN synthase (2); Nucleotide metabolism > purines > ribonucleotide (RN) anabolism > adenylosuccinate lyase (2); Nucleotide metabolism > purines > ribonucleotide (RN) anabolism > bifunctional 5-aminoimidazole-4-carboxamide RN transformylase and IMP cyclohydrolase (2)
